C4 acid pathway in Cucumis melo

Class: Photosynthesis. Proteins placed by automatic annotation (unreviewed entries).

Other members. Genes: LOC103487718 (A0A1S3BAZ4), LOC103499198 (A0A1S3CBU3)
